Leuconostoc gelidum subsp. aenigmaticum LS4
===========================================

Carbohydrate-active enzymes of this genome, by CAZy family (locus or protein name [GenBank protein]).
Taxonomy ID: 1607837
Lineage: cellular organisms; Bacteria; Bacillati; Bacillota; Bacilli; Lactobacillales; Lactobacillaceae; Leuconostoc; Leuconostoc gelidum group; Leuconostoc gelidum
Glycoside Hydrolases (GH) in 27 proteins; GlycosylTransferases (GT) in 27 proteins; Carbohydrate Esterases (CE) in 1 proteins; Carbohydrate-Binding Modules (CBM) in 6 proteins

GH1
  J4766_01105 [USP17426.1]
  J4766_07465 [USP16821.1]
  J4766_00070 [USP17254.1]
GH2
  J4766_07650 [USP16856.1]
GH13
  J4766_04360 [USP17993.1]
  J4766_07225 (GtfA) [USP16778.1]
  J4766_04305 [USP17983.1]
  J4766_04350 [USP17992.1]
  J4766_01265 [USP17457.1]
GH25
  J4766_08610 [USP17032.1]
GH31
  J4766_05755 (YicI) [USP16503.1]
  J4766_01035 [USP17414.1]
GH32
  J4766_00325 [USP17300.1]
  J4766_06595 [USP16656.1]
GH36
  J4766_02465 [USP17651.1]
GH43
  J4766_04955 [USP18104.1]
GH43+CBM91
  J4766_09645 [USP17217.1]
GH65
  J4766_08870 [USP17082.1]
  J4766_04340 [USP17990.1]
GH70
  J4766_05140 [USP16398.1]
  J4766_07045 [USP16743.1]
GH73
  J4766_03425 [USP17822.1]
  J4766_02355 [USP17631.1]
GH127
  J4766_01045 [USP17416.1]
GT2
  J4766_06980 [USP16730.1]
  J4766_08410 [USP16994.1]
  J4766_06995 [USP16733.1]
  J4766_04745 [USP18065.1]
  J4766_07790 [USP16883.1]
  J4766_07780 [USP16881.1]
  J4766_06675 [USP18178.1]
  J4766_07000 [USP16734.1]
  J4766_06685 [USP16673.1]
GT4
  J4766_02930 [USP17737.1]
  J4766_07015 [USP16737.1]
  J4766_07735 (GtfA) [USP16873.1]
  J4766_00980 [USP17404.1]
  J4766_02925 [USP17736.1]
  J4766_07020 [USP16738.1]
  J4766_01535 [USP17505.1]
GT8
  J4766_07730 (GtfB) [USP16872.1]
  J4766_07720 (fragment) [USP16870.1]
GT28
  J4766_03740 (MurG) [USP17882.1]
GT51
  J4766_04015 [USP17931.1]
  J4766_06205 [USP16589.1]
GT111
  J4766_06700 [USP16676.1]
GT113
  J4766_07740 [USP16874.1]
  J4766_02750 [USP17702.1]
GT119
  J4766_08790 [USP17066.1]
  J4766_03490 [USP17835.1]
GTnc
  J4766_07010 [USP16736.1]
CE9
  J4766_08085 (NagA) [USP16937.1]
CBM34+GH13
  J4766_04310 [USP17984.1]
CBM50+CBM50
  J4766_02180 [USP17597.1]
  J4766_02170 [USP17595.1]
CBM50+CBM50+CBM50+CBM50+CBM50+CBM50+GH73
  J4766_04860 [USP18086.1]
CBM50+GHnc
  J4766_01495 [USP17498.1]